PpGpp biosynthesis in Staphylococcus argenteus

Class: Purine metabolism. Proteins placed by automatic annotation (unreviewed entries).

Sub-pathway: ppGpp from GTP
Step 1 of 2: GTP diphosphokinase (EC 2.7.6.5). Genes: rsh (BN1326_80174, A0A7U7PZD7)
  GTP + ATP = guanosine 3'-diphosphate 5'-triphosphate + AMP [RHEA:22088]

Not placed at a step:
Other members. Genes: ywaC (BN1326_150010, A0A7U7JRL0), relP (BN1326_60118, A0A7U7JTP6)
